# RNA processing > RNA 3'-end processing > mRNA polyadenylation > Cleavage Factor I (CF-Im) complex > component CPFS5/CFIm25

Organism: Trifolium pratense
Source: MapMan bin assignment (PLAZA 5.0)

Genes assigned to this bin (2):
- TPR.G7710
- TPR.G14346

Identifier: 16.3.1.4.1
Parent bin: RNA processing > RNA 3'-end processing > mRNA polyadenylation > Cleavage Factor I (CF-Im) complex
